# Ubiquinone and other terpenoid-quinone biosynthesis - Aeromonas sanarellii
KEGG pathway asaa00130
Organism: Aeromonas sanarellii (Prokaryotes > Bacteria > other Gammaproteobacteria > Aeromonas)
Projected from a reference pathway through KEGG orthologs, so not all of it need apply to this organism.
Class: Metabolism > Metabolism of cofactors and vitamins

Ubiquinone (UQ), also called coenzyme Q, and plastoquinone (PQ) are electron carriers in oxidative phosphorylation and photosynthesis, respectively. The quinoid nucleus of ubiquinone is derived from the shikimate pathway; 4-hydroxybenzoate is directly formed from chorismate in bacteria, while it can be formed from either chorismate or tyrosine in yeast. The following biosynthesis of terpenoid moiety involves reactions of prenylation, decarboxylation, and three hydroxylations alternating with three methylations. The order of these reactions are somewhat different between bacteria and yeast. Phylloquinone (vitamin K1), menaquinone (vitamin K2), and tocopherol (vitamin E) are fat-soluble vitamins. Phylloquinone is a compound present in all photosynthetic plants serving as a cofactor for photosystem I-mediated electron transport. Menaquinone is an obligatory component of the electron-transfer pathway in bacteria.

## Ubiquinone biosynthesis, O2-independent, prokaryotes, chorismate (+ polyprenyl-PP) => ubiquinol (module M00989, complete in this genome)
Step 1: Chorismate <=> 4-Hydroxybenzoate. 4-Hydroxybenzoate + Pyruvate <=> Chorismate (R01302, EC 4.1.3.40). Catalysed by chorismate lyase: KXJ75_00580.
Step 2: 4-Hydroxybenzoate + all-trans-Polyprenyl diphosphate => 4-Hydroxy-3-polyprenylbenzoate. all-trans-Polyprenyl diphosphate + 4-Hydroxybenzoate <=> 4-Hydroxy-3-polyprenylbenzoate + Diphosphate (R05000, EC 2.5.1.39). Catalysed by 4-hydroxybenzoate polyprenyltransferase: ubiA (KXJ75_00585).
Step 3: 4-Hydroxy-3-polyprenylbenzoate => 2-Polyprenylphenol. 2-Polyprenylphenol + CO2 <=> 4-Hydroxy-3-polyprenylbenzoate (R04985, EC 4.1.1.98). Catalysed by 4-hydroxy-3-polyprenylbenzoate decarboxylase: ubiD (KXJ75_24135); flavin prenyltransferase: KXJ75_03930.
Step 4: 2-Polyprenylphenol => 2-Polyprenyl-6-hydroxyphenol. 2-Polyprenylphenol + Prephenate + Acceptor <=> 2-Polyprenyl-6-hydroxyphenol + Phenylpyruvate + CO2 + Reduced acceptor (R13439, EC 1.97.1.15). Catalysed by 2-(all-trans-polyprenyl)phenol 6-hydroxylase (prephenate) UbiU: KXJ75_14065; 2-(all-trans-polyprenyl)phenol 6-hydroxylase (prephenate) UbiV: KXJ75_14070.
Step 5: 2-Polyprenyl-6-hydroxyphenol => 2-Polyprenyl-6-methoxyphenol. 2-Polyprenyl-6-hydroxyphenol + S-Adenosyl-L-methionine <=> 2-Polyprenyl-6-methoxyphenol + S-Adenosyl-L-homocysteine (R08769, EC 2.1.1.222). Catalysed by 2-polyprenyl-6-hydroxyphenyl methylase / 3-demethylubiquinone-9 3-methyltransferase: ubiG (KXJ75_12500).
Step 6: 2-Polyprenyl-6-methoxyphenol => 2-Methoxy-6-all-trans-polyprenyl-1,4-benzoquinol. 2-Polyprenyl-6-methoxyphenol + Prephenate + Acceptor <=> 2-Methoxy-6-all-trans-polyprenyl-1,4-benzoquinol + Phenylpyruvate + CO2 + Reduced acceptor (R13440, EC 1.97.1.15). Catalysed by 2-(all-trans-polyprenyl)phenol 6-hydroxylase (prephenate) UbiU: KXJ75_14065; 2-(all-trans-polyprenyl)phenol 6-hydroxylase (prephenate) UbiV: KXJ75_14070.
Step 7: 2-Methoxy-6-all-trans-polyprenyl-1,4-benzoquinol => 5-Methoxy-2-methyl-3-(all-trans-polyprenyl)benzene-1,4-diol. S-Adenosyl-L-methionine + 2-Methoxy-6-all-trans-polyprenyl-1,4-benzoquinol <=> S-Adenosyl-L-homocysteine + 5-Methoxy-2-methyl-3-(all-trans-polyprenyl)benzene-1,4-diol (R09737, EC 2.1.1.201). Catalysed by demethylmenaquinone methyltransferase / 2-methoxy-6-polyprenyl-1,4-benzoquinol methylase: ubiE (KXJ75_24225).
Step 8: 5-Methoxy-2-methyl-3-(all-trans-polyprenyl)benzene-1,4-diol => 3-Demethylubiquinol. 5-Methoxy-2-methyl-3-(all-trans-polyprenyl)benzene-1,4-diol + Prephenate + Acceptor <=> 3-Demethylubiquinol + Phenylpyruvate + CO2 + Reduced acceptor (R13441, EC 1.97.1.15). Catalysed by 2-(all-trans-polyprenyl)phenol 6-hydroxylase (prephenate) UbiU: KXJ75_14065; 2-(all-trans-polyprenyl)phenol 6-hydroxylase (prephenate) UbiV: KXJ75_14070.
Step 9: 3-Demethylubiquinol => Ubiquinol. S-Adenosyl-L-methionine + 3-Demethylubiquinol <=> S-Adenosyl-L-homocysteine + Ubiquinol (R12657, EC 2.1.1.64). Catalysed by 2-polyprenyl-6-hydroxyphenyl methylase / 3-demethylubiquinone-9 3-methyltransferase: ubiG.

## Menaquinone biosynthesis, chorismate (+ polyprenyl-PP) => menaquinol (module M00116, partly present)
Step 1: Chorismate <=> Isochorismate (R01717, EC 5.4.4.2). Catalysed by isochorismate synthase: KXJ75_09770; menaquinone-specific isochorismate synthase: KXJ75_02335.
Step 2: Isochorismate => 2-Succinyl-5-enolpyruvyl-6-hydroxy-3-cyclohexene-1-carboxylate. Isochorismate + 2-Oxoglutarate <=> 2-Succinyl-5-enolpyruvyl-6-hydroxy-3-cyclohexene-1-carboxylate + CO2 (R08165, EC 2.2.1.9). Catalysed by 2-succinyl-5-enolpyruvyl-6-hydroxy-3-cyclohexene-1-carboxylate synthase: menD (KXJ75_02330).
Step 3: 2-Succinyl-5-enolpyruvyl-6-hydroxy-3-cyclohexene-1-carboxylate => (1R,6R)-6-Hydroxy-2-succinylcyclohexa-2,4-diene-1-carboxylate. 2-Succinyl-5-enolpyruvyl-6-hydroxy-3-cyclohexene-1-carboxylate <=> (1R,6R)-6-Hydroxy-2-succinylcyclohexa-2,4-diene-1-carboxylate + Pyruvate (R08166, EC 4.2.99.20). Catalysed by 2-succinyl-6-hydroxy-2,4-cyclohexadiene-1-carboxylate synthase: menH (KXJ75_02325).
Step 4: (1R,6R)-6-Hydroxy-2-succinylcyclohexa-2,4-diene-1-carboxylate => 2-Succinylbenzoate. 2-Succinylbenzoate + H2O <=> (1R,6R)-6-Hydroxy-2-succinylcyclohexa-2,4-diene-1-carboxylate (R04031, EC 4.2.1.113). Catalysed by o-succinylbenzoate synthase: menC (KXJ75_02315).
Step 5: 2-Succinylbenzoate => 2-Succinylbenzoyl-CoA. Reaction R04030. No gene is listed for this step.
Step 6: 2-Succinylbenzoyl-CoA <=> 1,4-Dihydroxy-2-naphthoyl-CoA. 2-Succinylbenzoyl-CoA <=> 1,4-Dihydroxy-2-naphthoyl-CoA + H2O (R07263, EC 4.1.3.36). Catalysed by naphthoate synthase: menB (KXJ75_02320).
Step 7: 1,4-Dihydroxy-2-naphthoyl-CoA => 1,4-Dihydroxy-2-naphthoate. 1,4-Dihydroxy-2-naphthoyl-CoA + H2O <=> 1,4-Dihydroxy-2-naphthoate + CoA (R07262, EC 3.1.2.28). Catalysed by 1,4-dihydroxy-2-naphthoyl-CoA hydrolase: KXJ75_14375.
Step 8: 1,4-Dihydroxy-2-naphthoate + all-trans-Polyprenyl diphosphate => Demethylmenaquinol. all-trans-Polyprenyl diphosphate + 1,4-Dihydroxy-2-naphthoate <=> Demethylmenaquinol + Diphosphate + CO2 (R10757, EC 2.5.1.74). Catalysed by 1,4-dihydroxy-2-naphthoate polyprenyltransferase: KXJ75_02340.
Step 9: Demethylmenaquinol => Menaquinol. Demethylmenaquinol + S-Adenosyl-L-methionine <=> Menaquinol + S-Adenosyl-L-homocysteine (R09736, EC 2.1.1.163). Catalysed by demethylmenaquinone methyltransferase / 2-methoxy-6-polyprenyl-1,4-benzoquinol methylase: ubiE.

## Ubiquinone biosynthesis, prokaryotes, chorismate (+ polyprenyl-PP) => ubiquinol (module M00117, partly present)
Step 1: Chorismate <=> 4-Hydroxybenzoate. Reaction R01302 (KXJ75_00580), as in step 1 of module M00989.
Step 2: 4-Hydroxybenzoate + all-trans-Polyprenyl diphosphate => 4-Hydroxy-3-polyprenylbenzoate. Reaction R05000 (ubiA), as in step 2 of module M00989.
Step 3: 4-Hydroxy-3-polyprenylbenzoate => 2-Polyprenylphenol. Reaction R04985 (ubiD, KXJ75_03930), as in step 3 of module M00989.
Step 4: 2-Polyprenylphenol => 2-Polyprenyl-6-hydroxyphenol. 2-Polyprenylphenol + NADPH + H+ + Oxygen <=> 2-Polyprenyl-6-hydroxyphenol + NADP+ + H2O (R08768, EC 1.14.13.240). Catalysed by 2-polyprenylphenol 6-hydroxylase: KXJ75_14290.
Step 5: 2-Polyprenyl-6-hydroxyphenol => 2-Polyprenyl-6-methoxyphenol. Reaction R08769 (ubiG), as in step 5 of module M00989.
Step 6: 2-Polyprenyl-6-methoxyphenol => 2-Methoxy-6-all-trans-polyprenyl-1,4-benzoquinol. Reaction R12658. No gene is listed for this step.
Step 7: 2-Methoxy-6-all-trans-polyprenyl-1,4-benzoquinol => 5-Methoxy-2-methyl-3-(all-trans-polyprenyl)benzene-1,4-diol. Reaction R09737 (ubiE), as in step 7 of module M00989.
Step 8: 5-Methoxy-2-methyl-3-(all-trans-polyprenyl)benzene-1,4-diol => 3-Demethylubiquinol. 5-Methoxy-2-methyl-3-(all-trans-polyprenyl)benzene-1,4-diol + Reduced acceptor + Oxygen <=> 3-Demethylubiquinol + Acceptor + H2O (R12067, EC 1.14.99.60). Catalysed by 3-demethoxyubiquinol 3-hydroxylase: KXJ75_05810.
Step 9: 3-Demethylubiquinol => Ubiquinol. Reaction R12657 (ubiG), as in step 9 of module M00989.

## Further reactions
* Links 2-Polyprenyl-3-methyl-6-methoxy-1,4-benzoquinone and 2-Polyprenyl-3-methyl-5-hydroxy-6-methoxy-1,4-benzoquinone. 2-Polyprenyl-3-methyl-6-methoxy-1,4-benzoquinone + Reduced acceptor + Oxygen <=> 2-Polyprenyl-3-methyl-5-hydroxy-6-methoxy-1,4-benzoquinone + Acceptor + H2O (R08775, EC 1.14.13.-). Catalysed by 3-demethoxyubiquinol 3-hydroxylase: KXJ75_05810.
* 3-(4-Hydroxyphenyl)pyruvate => Homogentisate. 3-(4-Hydroxyphenyl)pyruvate + Oxygen <=> Homogentisate + CO2 (R02521, EC 1.13.11.27). Catalysed by 4-hydroxyphenylpyruvate dioxygenase: hppD (KXJ75_14465).
* 2-Polyprenyl-6-methoxy-1,4-benzoquinone + S-Adenosyl-L-methionine <=> 2-Polyprenyl-3-methyl-6-methoxy-1,4-benzoquinone + S-Adenosyl-L-homocysteine (R08774). Catalysed by demethylmenaquinone methyltransferase / 2-methoxy-6-polyprenyl-1,4-benzoquinol methylase: ubiE.

## Other genes on the map
* KXJ75_14060: SCP2 sterol-binding domain-containing protein [K24843]

## Modules complete in this genome
* Ubiquinone biosynthesis, O2-independent, prokaryotes, chorismate (+ polyprenyl-PP) => ubiquinol (M00989)
